External stimuli response > pathogen > effector-triggered immunity (ETI) network > EDS1-PAD4/SAG101 signalling heterodimers
Magnolia biondii, MapMan bin assignment (PLAZA 5.0)

Identifier: 26.9.2.4
Parent bin: External stimuli response > pathogen > effector-triggered immunity (ETI) network
Child terms with annotated genes: External stimuli response > pathogen > effector-triggered immunity (ETI) network > EDS1-PAD4/SAG101 signalling heterodimers > component EDS1 (1); External stimuli response > pathogen > effector-triggered immunity (ETI) network > EDS1-PAD4/SAG101 signalling heterodimers > component PAD4 (1)

External stimuli response > pathogen > effector-triggered immunity (ETI) network > EDS1-PAD4/SAG101 signalling heterodimers > component EDS1 (1):
MBI03_g28477_MAGBIO

External stimuli response > pathogen > effector-triggered immunity (ETI) network > EDS1-PAD4/SAG101 signalling heterodimers > component PAD4 (1):
- MBI03_g28477_MAGBIO
